Pathway: RNA degradation - Thermococcus gammatolerans
KEGG pathway tga03018
Organism: Thermococcus gammatolerans (Prokaryotes > Archaea > Methanobacteriota > Thermococcus)
Genes are placed on KEGG's reference pathway by orthology. The organism may not use every step.
Class: Genetic Information Processing > Folding, sorting and degradation

Genes
* eno-1 (TGAM_0077): enolase 1/2/3 [K01689; EC 4.2.1.11]
* eno-2 (TGAM_1960): enolase 1/2/3 [K01689; EC 4.2.1.11]
* rrp4p (TGAM_2037): exosome complex component RRP4 [K03679]
* deaD (TGAM_1910): ATP-dependent RNA helicase DeaD [K05592; EC 5.6.2.7]
* TGAM_1005: exosome complex component CSL4 [K07573]
* rrp41p (TGAM_2036): exosome complex component RRP41 [K11600]
* TGAM_1827: ribonuclease J [K12574; EC 3.1.-.-]
* rrp42p (TGAM_2035): exosome complex component RRP42 [K12589]
